Slain2
Organism: Rattus norvegicus (translated from human by orthology)
Evidence: text mining, prediction, high-throughput screens or automatic expansion of pathway diagrams; not curated as such by hand
Identifier: G3V6A2

Text-mined or predicted regulation:
1. Transcription factors without a cited paper, each regulates transcription of Slain2: A0A8I5ZMQ8 [ARACNe-GTEx, PAZAR, DoRothEA confidence D]; Arid2, Bmal1, Etv1, Hmbox1 [ReMap, DoRothEA confidence D]; E2f4, Egr1, Ets1, Foxa1, Gata3, Hnf4a [PAZAR, DoRothEA confidence D]